Organism: Salvia bowleyana
Source: MapMan bin assignment (PLAZA 5.0)

Genes assigned to this bin (1):
- SalBow8G4212

MapMan bin: Coenzyme metabolism > iron-sulfur cluster assembly machinery > cytosolic CIA system > assembly phase > electron donor complex > component DRE2
Identifier: 7.11.3.1.1.1
Parent bin: Coenzyme metabolism > iron-sulfur cluster assembly machinery > cytosolic CIA system > assembly phase > electron donor complex
